Pathway: Cyanoamino acid metabolism - Rathayibacter festucae
KEGG pathway rfs00460
Organism: Rathayibacter festucae (Prokaryotes > Bacteria > Actinomycetota > Rathayibacter)
Genes are placed on KEGG's reference pathway by orthology. The organism may not use every step.
Class: Metabolism > Metabolism of other amino acids

## Reactions
  L-Asparagine => L-Aspartate. L-Asparagine + H2O <=> L-Aspartate + Ammonia (R00485, EC 3.5.1.1). Catalysed by L-asparaginase: C1I64_18845.
  3-Cyano-L-alanine => gamma-Glutamyl-beta-cyanoalanine. 3-Cyano-L-alanine + L-Glutamate <=> gamma-Glutamyl-beta-cyanoalanine + H2O (R03970, EC 2.3.2.2). Catalysed by gamma-glutamyltranspeptidase / glutathione hydrolase: ggt (C1I64_05875).
  3-Aminopropiononitrile => gamma-Glutamyl-beta-aminopropiononitrile. 3-Aminopropiononitrile + L-Glutamate <=> gamma-Glutamyl-beta-aminopropiononitrile + H2O (R03971, EC 2.3.2.2). Catalysed by gamma-glutamyltranspeptidase / glutathione hydrolase: ggt.
  Dhurrin => (S)-4-Hydroxymandelonitrile. Dhurrin + H2O <=> (S)-4-Hydroxymandelonitrile + beta-D-Glucose (R10035, EC 3.2.1.21). Catalysed by beta-glucosidase: C1I64_07860, C1I64_12540, C1I64_12970; beta-glucosidase: C1I64_00395, C1I64_10815, C1I64_06320.
  Glycine <=> L-Serine. 5,10-Methylenetetrahydrofolate + Glycine + H2O <=> Tetrahydrofolate + L-Serine (R00945, EC 2.1.2.1). Catalysed by glycine hydroxymethyltransferase: C1I64_01290.
  Prunasin => Mandelonitrile. Prunasin + H2O <=> Mandelonitrile + D-Glucose (R02558, EC 3.2.1.21). Catalysed by beta-glucosidase: C1I64_07860, C1I64_12540, C1I64_12970; beta-glucosidase: C1I64_00395, C1I64_10815, C1I64_06320.
  Amygdalin => Prunasin. Prunasin + D-Glucose <=> Amygdalin + H2O (R02985, EC 3.2.1.21). Catalysed by beta-glucosidase: C1I64_07860, C1I64_12540, C1I64_12970; beta-glucosidase: C1I64_00395, C1I64_10815, C1I64_06320.
  Lotaustralin => (2R)-2-Hydroxy-2-methylbutanenitrile. Lotaustralin + H2O <=> (2R)-2-Hydroxy-2-methylbutanenitrile + beta-D-Glucose (R10039, EC 3.2.1.21). Catalysed by beta-glucosidase: C1I64_07860, C1I64_12540, C1I64_12970; beta-glucosidase: C1I64_00395, C1I64_10815, C1I64_06320.
  Linamarin => Acetone cyanohydrin. Linamarin + H2O <=> Acetone cyanohydrin + beta-D-Glucose (R10040, EC 3.2.1.21). Catalysed by beta-glucosidase: C1I64_07860, C1I64_12540, C1I64_12970; beta-glucosidase: C1I64_00395, C1I64_10815, C1I64_06320.
